L-asparagine biosynthesis in Hoskinsella hominis

Class: Amino-acid biosynthesis. Proteins placed by automatic annotation (unreviewed entries).

Sub-pathway: L-asparagine from L-aspartate (ammonia route)
Step 1 of 1: aspartate--ammonia ligase (EC 6.3.1.1). Genes: asnA (H9Q80_14845, A0A7G9GL31)
  L-aspartate + NH4(+) + ATP = L-asparagine + AMP + diphosphate + H(+) [RHEA:11372]
